A KEGG organism pathway
Organism: Corynebacterium occultum (Prokaryotes > Bacteria > Actinomycetota > Corynebacterium)
Genes are placed on KEGG's reference pathway by orthology. The organism may not use every step.

Genes:
* COCCU_04105: 5-formyltetrahydrofolate cyclo-ligase family protein [K01934; EC 6.3.3.2]
* folA (COCCU_03860): Dihydrofolate reductase [K00287; EC 1.5.1.3]
* glyA1 (COCCU_04645): Serine hydroxymethyltransferase 1 [K00600; EC 2.1.2.1]
* thyA (COCCU_03865): Thymidylate synthase [K00560; EC 2.1.1.45]

Name of this pathway: Folate transport and metabolism - Corynebacterium occultum
KEGG pathway cok04981
Class: Organismal Systems > Digestive system
